Organism: Pelotomaculum propionicicum. Proteins placed by automatic annotation (unreviewed entries).

Sub-pathway: (4-hydroxyphenyl)pyruvate from prephenate (NAD(+) route)
Step 1 of 1: prephenate dehydrogenase (EC 1.3.1.12). Genes: tyrA (Pmgp_01385, A0A4Y7RU68)
  prephenate + NAD(+) = 3-(4-hydroxyphenyl)pyruvate + CO2 + NADH [RHEA:13869]

Pathway: L-tyrosine biosynthesis (amino-acid biosynthesis) in Pelotomaculum propionicicum.
